LPS core biosynthesis in Adhaeribacter soli

Class: Bacterial outer membrane biogenesis. Proteins placed by automatic annotation (unreviewed entries).

Member: lipid IVA 3-deoxy-D-manno-octulosonic acid transferase (EC 2.4.99.12). Genes: F0P94_04260 (A0A5N1J1N0)
  lipid IVA (E. coli) + CMP-3-deoxy-beta-D-manno-octulosonate = alpha-Kdo-(2->6)-lipid IVA (E. coli) + CMP + H(+) [RHEA:28066]
